Pathway: Alanine, aspartate and glutamate metabolism - Dickeya ananatis
KEGG pathway dad00250
Organism: Dickeya ananatis (Prokaryotes > Bacteria > Enterobacteria > Dickeya)
Genes are placed on KEGG's reference pathway by orthology. The organism may not use every step.
Only part of this genome's gene assignments is listed here.
Class: Metabolism > Amino acid metabolism

GABA (gamma-Aminobutyrate) shunt (module M00027, partly present):
Step 1: L-Glutamate => 4-Aminobutanoate. Reaction R00261.
Step 2: 4-Aminobutanoate <=> Succinate semialdehyde. 4-Aminobutanoate + 2-Oxoglutarate <=> Succinate semialdehyde + L-Glutamate (R01648, EC 2.6.1.19). Catalysed by 4-aminobutyrate aminotransferase: V6C41_19710.
Step 3: Succinate semialdehyde => Succinate. Succinate semialdehyde + NAD+ + H2O <=> Succinate + NADH + H+ (R00713, EC 1.2.1.16). Catalysed by succinate-semialdehyde dehydrogenase / glutarate-semialdehyde dehydrogenase: V6C41_19705, V6C41_19795. Alternatively: Succinate semialdehyde + NADP+ + H2O <=> Succinate + NADPH + H+ (R00714, EC 1.2.1.16, 1.2.1.79). Catalysed by succinate-semialdehyde dehydrogenase / glutarate-semialdehyde dehydrogenase: V6C41_19705, V6C41_19795.

Further reactions:
L-Glutamate <=> Ammonia + 2-Oxoglutarate. L-Glutamate + NADP+ + H2O <=> 2-Oxoglutarate + Ammonia + NADPH + H+ (R00248, EC 1.4.1.13). Catalysed by glutamate synthase (NADPH) large chain: gltB (V6C41_09930); glutamate synthase (NADPH) small chain: V6C41_09925.
L-Glutamine + 2-Oxoglutarate => L-Glutamate. 2 L-Glutamate + NADP+ <=> L-Glutamine + 2-Oxoglutarate + NADPH + H+ (R00114, EC 1.4.1.13). Catalysed by glutamate synthase (NADPH) large chain: gltB; glutamate synthase (NADPH) small chain: V6C41_09925.
L-Glutamate => L-Glutamine. ATP + L-Glutamate + Ammonia <=> ADP + Orthophosphate + L-Glutamine (R00253, EC 6.3.1.2). Catalysed by glutamine synthetase: glnA (V6C41_07855).
L-Glutamine => Ammonia + L-Glutamate. L-Glutamine + H2O <=> L-Glutamate + Ammonia (R00256, EC 6.3.5.5). Catalysed by carbamoyl-phosphate synthase large subunit: carB (V6C41_04885); carbamoyl-phosphate synthase small subunit: carA (V6C41_04890).
L-Glutamine => Carbamoyl phosphate. 2 ATP + L-Glutamine + HCO3- + H2O <=> 2 ADP + Orthophosphate + L-Glutamate + Carbamoyl phosphate (R00575, EC 6.3.5.5). Catalysed by carbamoyl-phosphate synthase large subunit: carB; carbamoyl-phosphate synthase small subunit: carA.
2-Oxoglutaramate => 2-Oxoglutarate. 2-Oxoglutaramate + H2O <=> 2-Oxoglutarate + Ammonia (R00269, EC 3.5.1.3). Catalysed by omega-amidase: V6C41_03050.
L-Glutamine => D-Glucosamine 6-phosphate. L-Glutamine + D-Fructose 6-phosphate <=> L-Glutamate + D-Glucosamine 6-phosphate (R00768, EC 2.6.1.16). Catalysed by glutamine---fructose-6-phosphate transaminase (isomerizing): glmS (V6C41_09205).
L-Glutamine => 5-Phosphoribosylamine. 5-Phosphoribosylamine + Diphosphate + L-Glutamate <=> L-Glutamine + 5-Phospho-alpha-D-ribose 1-diphosphate + H2O (R01072, EC 2.4.2.14). Catalysed by amidophosphoribosyltransferase: purF (V6C41_00705).
(S)-1-Pyrroline-5-carboxylate <=> L-Glutamate. (S)-1-Pyrroline-5-carboxylate + NAD+ + 2 H2O <=> L-Glutamate + NADH + H+ (R00707, EC 1.2.1.88). Catalysed by RHH-type transcriptional regulator, proline utilization regulon repressor / proline dehydrogenase / delta 1-pyrroline-5-carboxylate dehydrogenase: putA (V6C41_06700).
(S)-1-Pyrroline-5-carboxylate <=> L-Glutamate. (S)-1-Pyrroline-5-carboxylate + NADP+ + 2 H2O <=> L-Glutamate + NADPH + H+ (R00708, EC 1.2.1.88). Catalysed by RHH-type transcriptional regulator, proline utilization regulon repressor / proline dehydrogenase / delta 1-pyrroline-5-carboxylate dehydrogenase: putA.
L-Alanine <=> Pyruvate. L-Alanine + 2-Oxoglutarate <=> Pyruvate + L-Glutamate (R00258, EC 2.6.1.2). Catalysed by alanine-synthesizing transaminase: V6C41_00620.
2-Oxosuccinamate => Oxaloacetate. 2-Oxosuccinamate + H2O <=> Oxaloacetate + Ammonia (R00348, EC 3.5.1.3). Catalysed by omega-amidase: V6C41_03050.
L-Aspartate <=> Oxaloacetate. L-Aspartate + 2-Oxoglutarate <=> Oxaloacetate + L-Glutamate (R00355, EC 2.6.1.1). Catalysed by aspartate aminotransferase: V6C41_20815.
L-Asparagine => L-Aspartate. L-Asparagine + H2O <=> L-Aspartate + Ammonia (R00485, EC 3.5.1.1). Catalysed by L-asparaginase: V6C41_13150, ansA (V6C41_18115); L-asparaginase / beta-aspartyl-peptidase: V6C41_08290.
L-Aspartate => Fumarate. L-Aspartate <=> Fumarate + Ammonia (R00490, EC 4.3.1.1). Catalysed by aspartate ammonia-lyase: aspA (V6C41_10950).
L-Aspartate <=> D-Aspartate (R00491, EC 5.1.1.13). Catalysed by aspartate racemase: V6C41_15680, V6C41_15860.
L-Aspartate <=> L-Asparagine. ATP + L-Aspartate + L-Glutamine + H2O <=> AMP + Diphosphate + L-Asparagine + L-Glutamate (R00578, EC 6.3.5.4). Catalysed by asparagine synthase (glutamine-hydrolysing): asnB (V6C41_14055).
L-Aspartate => N6-(1,2-Dicarboxyethyl)-AMP. GTP + IMP + L-Aspartate <=> GDP + Orthophosphate + N6-(1,2-Dicarboxyethyl)-AMP (R01135, EC 6.3.4.4). Catalysed by adenylosuccinate synthase: V6C41_05165.
N6-(1,2-Dicarboxyethyl)-AMP => Fumarate. N6-(1,2-Dicarboxyethyl)-AMP <=> Fumarate + AMP (R01083, EC 4.3.2.2). Catalysed by adenylosuccinate lyase: purB (V6C41_19330).
L-Aspartate => N-Carbamoyl-L-aspartate. Carbamoyl phosphate + L-Aspartate <=> Orthophosphate + N-Carbamoyl-L-aspartate (R01397, EC 2.1.3.2). Catalysed by aspartate carbamoyltransferase catalytic subunit: pyrB (V6C41_10245); aspartate carbamoyltransferase regulatory subunit: pyrI (V6C41_10240).
L-Aspartate => N-(L-Arginino)succinate. ATP + L-Citrulline + L-Aspartate <=> AMP + Diphosphate + N-(L-Arginino)succinate (R01954, EC 6.3.4.5). Catalysed by argininosuccinate synthase: argG (V6C41_08545).
